Pathway: Mismatch repair - Aerococcus urinae
KEGG pathway aun03430
Organism: Aerococcus urinae (Prokaryotes > Bacteria > Bacilli > Aerococcus)
Projected from a reference pathway through KEGG orthologs, so not all of it need apply to this organism.
Only part of this genome's gene assignments is listed here.
Class: Genetic Information Processing > Replication and repair

DNA mismatch repair (MMR) is a highly conserved biological pathway that plays a key role in maintaining genomic stability. MMR corrects DNA mismatches generated during DNA replication, thereby preventing mutations from becoming permanent in dividing cells. MMR also suppresses homologous recombination and was recently shown to play a role in DNA damage signaling. Defects in MMR are associated with genome-wide instability, predisposition to certain types of cancer including HNPCC, resistance to certain chemotherapeutic agents, and abnormalities in meiosis and sterility in mammalian systems. The Escherichia coli MMR pathway has been extensively studied and is well characterized. In E. coli, the mismatch-activated MutS-MutL-ATP complex licenses MutH to incise the nearest unmethylated GATC sequence. UvrD and an exonuclease generate a gap. This gap is filled by pol III and DNA ligase. The GATC sites are then methylated by Dam. Several human MMR proteins have been identified based on their homology to E. coli MMR proteins. These include human homologs of MutS and MutL. Although E. coli MutS and MutL proteins are homodimers, human MutS and MutL homologs are heterodimers. The role of hemimethylated dGATC sites as a signal for strand discrimination is not conserved from E. coli to human. Human MMR is presumed to be nick-directed in vivo, and is thought to discriminate daughter and template strands using a strand-specific nick.

## Genes
ligA (AWM73_00285): DNA ligase (NAD(+)) LigA [K01972; EC 6.5.1.2]
AWM73_03145: hypothetical protein [K02337; EC 2.7.7.7]
AWM73_08825: DNA polymerase III subunit beta [K02338; EC 2.7.7.7]
AWM73_02040: hypothetical protein [K02340; EC 2.7.7.7]
AWM73_07320: hypothetical protein [K02341; EC 2.7.7.7]
AWM73_05285: hypothetical protein [K02342; EC 2.7.7.7]
AWM73_07340: DNA polymerase III subunit gamma/tau [K02343; EC 2.7.7.7]
AWM73_07695: single-stranded DNA-binding protein [K03111]
AWM73_05490: exodeoxyribonuclease VII large subunit [K03601; EC 3.1.11.6]
AWM73_05485: exodeoxyribonuclease VII small subunit [K03602; EC 3.1.11.6]
AWM73_00280: ATP-dependent DNA helicase PcrA [K03657; EC 5.6.2.4]
polC (AWM73_04160): DNA polymerase III subunit alpha [K03763; EC 2.7.7.7]
AWM73_05315: DNA methyltransferase [K06223; EC 2.1.1.72]
